Protein modification > glycosylation > N-linked glycosylation > complex N-glycan maturation > alpha-1,4-fucosyltransferase
Davidia involucrata, MapMan bin assignment (PLAZA 5.0)

Identifier: 18.1.1.6.10
Parent bin: Protein modification > glycosylation > N-linked glycosylation > complex N-glycan maturation

Genes assigned to this bin (2):
- Dinv41719
- Dinv15067
